Organism: Vagococcus carniphilus. Proteins placed by automatic annotation (unreviewed entries).

Sub-pathway: CTP from cytidine
Step 1 of 3: uridine/cytidine kinase (EC 2.7.1.48). Genes: udk (CBF28_00020, A0A430B8Q3)
  cytidine + ATP = CMP + ADP + H(+) [RHEA:24674]
  uridine + ATP = UMP + ADP + H(+) [RHEA:16825]

Pathway: CTP biosynthesis via salvage pathway (pyrimidine metabolism) in Vagococcus carniphilus.
